Organism: Streptomyces griseoflavus Tu4000. Proteins placed by automatic annotation (unreviewed entries).

Member: valine dehydrogenase (NAD(+)) (EC 1.4.1.23). Genes: SSRG_03356 (D9XR39)
  L-valine + NAD(+) + H2O = 3-methyl-2-oxobutanoate + NH4(+) + NADH + H(+) [RHEA:30763]

Pathway: L-valine degradation (amino-acid degradation) in Streptomyces griseoflavus Tu4000.
